ecModel_batch (Yeast-Species-GEMs, ec_Kluyveromyces_marxianus_GEM): Phosphatidylinositol signaling system (part 1 of 2)
Organism: Kluyveromyces marxianus
222 reactions and 19 genes.

- 1D-myo-inositol 1-phosphate + H2O -> myo-inositol + phosphate in the cytoplasm. myo-inositol 1-phosphatase (EC 3.1.3.25), encoded by INM1 [YHR046C].
- 1-phosphatidyl-1D-myo-inositol (1-16:0, 2-16:1) + ATP -> H+ + ADP + 1-phosphatidyl-1D-myo-inositol 4-phosphate (1-16:0, 2-16:1) in the vacuolar membrane. phosphatidylinositol 4-kinase (1-16:0, 2-16:1), vacuolar membrane (EC 2.7.1.67), encoded by LSB6 [W0T7R3_KLUMD].
- ATP + 1-phosphatidyl-1D-myo-inositol (1-16:1, 2-16:1) -> H+ + ADP + 1-phosphatidyl-1D-myo-inositol 4-phosphate (1-16:1, 2-16:1) in the vacuolar membrane. phosphatidylinositol 4-kinase (1-16:1, 2-16:1), vacuolar membrane (EC 2.7.1.67), encoded by LSB6 [W0T7R3_KLUMD].
- ATP + 1-phosphatidyl-1D-myo-inositol (1-18:0, 2-16:1) -> H+ + ADP + 1-phosphatidyl-1D-myo-inositol 4-phosphate (1-18:0, 2-16:1) in the vacuolar membrane. phosphatidylinositol 4-kinase (1-18:0, 2-16:1), vacuolar membrane (EC 2.7.1.67), encoded by LSB6 [W0T7R3_KLUMD].
- ATP + 1-phosphatidyl-1D-myo-inositol (1-18:1, 2-16:1) -> H+ + ADP + 1-phosphatidyl-1D-myo-inositol 4-phosphate (1-18:1, 2-16:1) in the vacuolar membrane. phosphatidylinositol 4-kinase (1-18:1, 2-16:1), vacuolar membrane (EC 2.7.1.67), encoded by LSB6 [W0T7R3_KLUMD].
- ATP + 1-phosphatidyl-1D-myo-inositol (1-16:0, 2-18:1) -> H+ + ADP + 1-phosphatidyl-1D-myo-inositol 4-phosphate (1-16:0, 2-18:1) in the vacuolar membrane. phosphatidylinositol 4-kinase (1-16:0, 2-18:1), vacuolar membrane (EC 2.7.1.67), encoded by LSB6 [W0T7R3_KLUMD].
- ATP + 1-phosphatidyl-1D-myo-inositol (1-16:1, 2-18:1) -> H+ + ADP + 1-phosphatidyl-1D-myo-inositol 4-phosphate (1-16:1, 2-18:1) in the vacuolar membrane. phosphatidylinositol 4-kinase (1-16:1, 2-18:1), vacuolar membrane (EC 2.7.1.67), encoded by LSB6 [W0T7R3_KLUMD].
- ATP + 1-phosphatidyl-1D-myo-inositol (1-18:0, 2-18:1) -> H+ + ADP + 1-phosphatidyl-1D-myo-inositol 4-phosphate (1-18:0, 2-18:1) in the vacuolar membrane. phosphatidylinositol 4-kinase (1-18:0, 2-18:1), vacuolar membrane (EC 2.7.1.67), encoded by LSB6 [W0T7R3_KLUMD].
- ATP + 1-phosphatidyl-1D-myo-inositol (1-18:1, 2-18:1) -> H+ + ADP + 1-phosphatidyl-1D-myo-inositol 4-phosphate (1-18:1, 2-18:1) in the vacuolar membrane. phosphatidylinositol 4-kinase (1-18:1, 2-18:1), vacuolar membrane (EC 2.7.1.67), encoded by LSB6 [W0T7R3_KLUMD].
- ATP + 1-phosphatidyl-1D-myo-inositol (1-16:0, 2-16:1) -> ADP + H+ + 1-phosphatidyl-1D-myo-inositol 4-phosphate (1-16:0, 2-16:1) in the nucleus. phosphatidylinositol 4-kinase (1-16:0, 2-16:1), nucleus (EC 2.7.1.67), encoded by PIK1 [W0T2U3_KLUMD].
- ATP + 1-phosphatidyl-1D-myo-inositol 4-phosphate (1-16:0, 2-16:1) -> ADP + H+ + 1-phosphatidyl-1D-myo-inositol 4,5-bisphosphate (1-16:0, 2-16:1) in the nucleus. PI 4-P 5-kinase (1-16:0, 2-16:1), nucleus (EC 2.7.1.68), encoded by MSS4 [W0TCL8_KLUMD].
- H2O [nucleus] + 1-phosphatidyl-1D-myo-inositol 4,5-bisphosphate (1-16:0, 2-16:1) [nucleus] + 3.2023e-07 prot_W0TJL8 [cytoplasm] -> 1D-myo-inositol 1,4,5-trisphosphate [nucleus] + H+ [nucleus] + diglyceride (1-16:0, 2-16:1) [nucleus]. PI 4,5-P2 phospholipase C (1-16:0, 2-16:1), nucleus (No1), encoded by PLC1 [W0TJL8_KLUMD].
- 1D-myo-inositol 1,4,5-trisphosphate [nucleus] + ATP [nucleus] + H+ [nucleus] + 7.8468e-07 prot_W0TCN9 [cytoplasm] -> 1D-myo-inositol 1,4,5,6-tetrakisphosphate [nucleus] + ADP [nucleus]. inositol-1,4,5-triphosphate 6-kinase, nucleus (No1), encoded by ARG82 [W0TCN9_KLUMD].
- 1D-myo-inositol 1,4,5,6-tetrakisphosphate [nucleus] + ATP [nucleus] + H+ [nucleus] + 7.8468e-07 prot_W0TCN9 [cytoplasm] -> ADP [nucleus] + myo-inositol 1,3,4,5,6-pentakisphosphate [nucleus]. inositol-1,4,5,6- tetrakisphosphate 3-kinase, nucleus (No1), encoded by ARG82 [W0TCN9_KLUMD].
- ATP [nucleus] + H+ [nucleus] + myo-inositol 1,3,4,5,6-pentakisphosphate [nucleus] + 0.00037844 prot_W0TGM3 [cytoplasm] -> ADP [nucleus] + myo-inositol hexakisphosphate [nucleus]. inositol-1,3,4,5,6-pentakisphosphate 2-kinase (No1), encoded by IPK1 [W0TGM3_KLUMD].
- 1D-myo-inositol 1,4,5-trisphosphate [nucleus] + ATP [nucleus] + H+ [nucleus] + 7.8468e-07 prot_W0TCN9 [cytoplasm] -> 1D-myo-inositol 1,3,4,5-tetrakisphosphate [nucleus] + ADP [nucleus]. inositol-1,4,5-trisphosphate 3-kinase, nucleus (No1), encoded by ARG82 [W0TCN9_KLUMD].
- 1D-myo-inositol 1,3,4,5-tetrakisphosphate [nucleus] + ATP [nucleus] + H+ [nucleus] + 7.8468e-07 prot_W0TCN9 [cytoplasm] -> ADP [nucleus] + myo-inositol 1,3,4,5,6-pentakisphosphate [nucleus]. inositol-1,3,4,5-triphosphate 6-kinase, nucleus (No1), encoded by ARG82 [W0TCN9_KLUMD].
- ATP + 1-phosphatidyl-1D-myo-inositol (1-16:1, 2-16:1) -> ADP + H+ + 1-phosphatidyl-1D-myo-inositol 4-phosphate (1-16:1, 2-16:1) in the nucleus. phosphatidylinositol 4-kinase (1-16:1, 2-16:1), nucleus (EC 2.7.1.67), encoded by PIK1 [W0T2U3_KLUMD].
- ATP + 1-phosphatidyl-1D-myo-inositol 4-phosphate (1-16:1, 2-16:1) -> ADP + H+ + 1-phosphatidyl-1D-myo-inositol 4,5-bisphosphate (1-16:1, 2-16:1) in the nucleus. PI 4-P 5-kinase (1-16:1, 2-16:1), nucleus (EC 2.7.1.68), encoded by MSS4 [W0TCL8_KLUMD].
- H2O [nucleus] + 1-phosphatidyl-1D-myo-inositol 4,5-bisphosphate (1-16:1, 2-16:1) [nucleus] + 3.2023e-07 prot_W0TJL8 [cytoplasm] -> 1D-myo-inositol 1,4,5-trisphosphate [nucleus] + H+ [nucleus] + diglyceride (1-16:1, 2-16:1) [nucleus]. PI 4,5-P2 phospholipase C (1-16:1, 2-16:1), nucleus (No1), encoded by PLC1 [W0TJL8_KLUMD].
- ATP + 1-phosphatidyl-1D-myo-inositol (1-18:0, 2-16:1) -> ADP + H+ + 1-phosphatidyl-1D-myo-inositol 4-phosphate (1-18:0, 2-16:1) in the nucleus. phosphatidylinositol 4-kinase (1-18:0, 2-16:1), nucleus (EC 2.7.1.67), encoded by PIK1 [W0T2U3_KLUMD].
- ATP + 1-phosphatidyl-1D-myo-inositol 4-phosphate (1-18:0, 2-16:1) -> ADP + H+ + 1-phosphatidyl-1D-myo-inositol 4,5-bisphosphate (1-18:0, 2-16:1) in the nucleus. PI 4-P 5-kinase (1-18:0, 2-16:1), nucleus (EC 2.7.1.68), encoded by MSS4 [W0TCL8_KLUMD].
- H2O [nucleus] + 1-phosphatidyl-1D-myo-inositol 4,5-bisphosphate (1-18:0, 2-16:1) [nucleus] + 3.2023e-07 prot_W0TJL8 [cytoplasm] -> 1D-myo-inositol 1,4,5-trisphosphate [nucleus] + H+ [nucleus] + diglyceride (1-18:0, 2-16:1) [nucleus]. PI 4,5-P2 phospholipase C (1-18:0, 2-16:1), nucleus (No1), encoded by PLC1 [W0TJL8_KLUMD].
- ATP + 1-phosphatidyl-1D-myo-inositol (1-18:1, 2-16:1) -> ADP + H+ + 1-phosphatidyl-1D-myo-inositol 4-phosphate (1-18:1, 2-16:1) in the nucleus. phosphatidylinositol 4-kinase (1-18:1, 2-16:1), nucleus (EC 2.7.1.67), encoded by PIK1 [W0T2U3_KLUMD].
- ATP + 1-phosphatidyl-1D-myo-inositol 4-phosphate (1-18:1, 2-16:1) -> ADP + H+ + 1-phosphatidyl-1D-myo-inositol 4,5-bisphosphate (1-18:1, 2-16:1) in the nucleus. PI 4-P 5-kinase (1-18:1, 2-16:1), nucleus (EC 2.7.1.68), encoded by MSS4 [W0TCL8_KLUMD].
- H2O [nucleus] + 1-phosphatidyl-1D-myo-inositol 4,5-bisphosphate (1-18:1, 2-16:1) [nucleus] + 3.2023e-07 prot_W0TJL8 [cytoplasm] -> 1D-myo-inositol 1,4,5-trisphosphate [nucleus] + H+ [nucleus] + diglyceride (1-18:1, 2-16:1) [nucleus]. PI 4,5-P2 phospholipase C (1-18:1, 2-16:1), nucleus (No1), encoded by PLC1 [W0TJL8_KLUMD].
- ATP + 1-phosphatidyl-1D-myo-inositol (1-16:0, 2-18:1) -> ADP + H+ + 1-phosphatidyl-1D-myo-inositol 4-phosphate (1-16:0, 2-18:1) in the nucleus. phosphatidylinositol 4-kinase (1-16:0, 2-18:1), nucleus (EC 2.7.1.67), encoded by PIK1 [W0T2U3_KLUMD].
- ATP + 1-phosphatidyl-1D-myo-inositol 4-phosphate (1-16:0, 2-18:1) -> ADP + H+ + 1-phosphatidyl-1D-myo-inositol 4,5-bisphosphate (1-16:0, 2-18:1) in the nucleus. PI 4-P 5-kinase (1-16:0, 2-18:1), nucleus (EC 2.7.1.68), encoded by MSS4 [W0TCL8_KLUMD].
- H2O [nucleus] + 1-phosphatidyl-1D-myo-inositol 4,5-bisphosphate (1-16:0, 2-18:1) [nucleus] + 3.2023e-07 prot_W0TJL8 [cytoplasm] -> 1D-myo-inositol 1,4,5-trisphosphate [nucleus] + H+ [nucleus] + diglyceride (1-16:0, 2-18:1) [nucleus]. PI 4,5-P2 phospholipase C (1-16:0, 2-18:1), nucleus (No1), encoded by PLC1 [W0TJL8_KLUMD].
- ATP + 1-phosphatidyl-1D-myo-inositol (1-16:1, 2-18:1) -> ADP + H+ + 1-phosphatidyl-1D-myo-inositol 4-phosphate (1-16:1, 2-18:1) in the nucleus. phosphatidylinositol 4-kinase (1-16:1, 2-18:1), nucleus (EC 2.7.1.67), encoded by PIK1 [W0T2U3_KLUMD].
- ATP + 1-phosphatidyl-1D-myo-inositol 4-phosphate (1-16:1, 2-18:1) -> ADP + H+ + 1-phosphatidyl-1D-myo-inositol 4,5-bisphosphate (1-16:1, 2-18:1) in the nucleus. PI 4-P 5-kinase (1-16:1, 2-18:1), nucleus (EC 2.7.1.68), encoded by MSS4 [W0TCL8_KLUMD].
- H2O [nucleus] + 1-phosphatidyl-1D-myo-inositol 4,5-bisphosphate (1-16:1, 2-18:1) [nucleus] + 3.2023e-07 prot_W0TJL8 [cytoplasm] -> 1D-myo-inositol 1,4,5-trisphosphate [nucleus] + H+ [nucleus] + diglyceride (1-16:1, 2-18:1) [nucleus]. PI 4,5-P2 phospholipase C (1-16:1, 2-18:1), nucleus (No1), encoded by PLC1 [W0TJL8_KLUMD].
- ATP + 1-phosphatidyl-1D-myo-inositol (1-18:0, 2-18:1) -> ADP + H+ + 1-phosphatidyl-1D-myo-inositol 4-phosphate (1-18:0, 2-18:1) in the nucleus. phosphatidylinositol 4-kinase (1-18:0, 2-18:1), nucleus (EC 2.7.1.67), encoded by PIK1 [W0T2U3_KLUMD].
- ATP + 1-phosphatidyl-1D-myo-inositol 4-phosphate (1-18:0, 2-18:1) -> ADP + H+ + 1-phosphatidyl-1D-myo-inositol 4,5-bisphosphate (1-18:0, 2-18:1) in the nucleus. PI 4-P 5-kinase (1-18:0, 2-18:1), nucleus (EC 2.7.1.68), encoded by MSS4 [W0TCL8_KLUMD].
- H2O [nucleus] + 1-phosphatidyl-1D-myo-inositol 4,5-bisphosphate (1-18:0, 2-18:1) [nucleus] + 3.2023e-07 prot_W0TJL8 [cytoplasm] -> 1D-myo-inositol 1,4,5-trisphosphate [nucleus] + H+ [nucleus] + diglyceride (1-18:0, 2-18:1) [nucleus]. PI 4,5-P2 phospholipase C (1-18:0, 2-18:1), nucleus (No1), encoded by PLC1 [W0TJL8_KLUMD].
- ATP + 1-phosphatidyl-1D-myo-inositol (1-18:1, 2-18:1) -> ADP + H+ + 1-phosphatidyl-1D-myo-inositol 4-phosphate (1-18:1, 2-18:1) in the nucleus. phosphatidylinositol 4-kinase (1-18:1, 2-18:1), nucleus (EC 2.7.1.67), encoded by PIK1 [W0T2U3_KLUMD].
- ATP + 1-phosphatidyl-1D-myo-inositol 4-phosphate (1-18:1, 2-18:1) -> ADP + H+ + 1-phosphatidyl-1D-myo-inositol 4,5-bisphosphate (1-18:1, 2-18:1) in the nucleus. PI 4-P 5-kinase (1-18:1, 2-18:1), nucleus (EC 2.7.1.68), encoded by MSS4 [W0TCL8_KLUMD].
- H2O [nucleus] + 1-phosphatidyl-1D-myo-inositol 4,5-bisphosphate (1-18:1, 2-18:1) [nucleus] + 3.2023e-07 prot_W0TJL8 [cytoplasm] -> 1D-myo-inositol 1,4,5-trisphosphate [nucleus] + H+ [nucleus] + diglyceride (1-18:1, 2-18:1) [nucleus]. PI 4,5-P2 phospholipase C (1-18:1, 2-18:1), nucleus (No1), encoded by PLC1 [W0TJL8_KLUMD].
- ATP + 1-phosphatidyl-1D-myo-inositol 3-phosphate (1-16:0, 2-16:1) -> H+ + ADP + 1-phosphatidyl-1D-myo-inositol 3,5-bisphosphate (1-16:0, 2-16:1) in the vacuolar membrane. PI 3-P 5-kinase (1-16:0, 2-16:1), vacuolar membrane (EC 2.7.1.150), encoded by FAB1 [W0T809_KLUMD].
- ATP + 1-phosphatidyl-1D-myo-inositol 3-phosphate (1-16:1, 2-16:1) -> H+ + ADP + 1-phosphatidyl-1D-myo-inositol 3,5-bisphosphate (1-16:1, 2-16:1) in the vacuolar membrane. PI 3-P 5-kinase (1-16:1, 2-16:1), vacuolar membrane (EC 2.7.1.150), encoded by FAB1 [W0T809_KLUMD].
- ATP + 1-phosphatidyl-1D-myo-inositol 3-phosphate (1-18:0, 2-16:1) -> H+ + ADP + 1-phosphatidyl-1D-myo-inositol 3,5-bisphosphate (1-18:0, 2-16:1) in the vacuolar membrane. PI 3-P 5-kinase (1-18:0, 2-16:1), vacuolar membrane (EC 2.7.1.150), encoded by FAB1 [W0T809_KLUMD].
- ATP + 1-phosphatidyl-1D-myo-inositol 3-phosphate (1-18:1, 2-16:1) -> H+ + ADP + 1-phosphatidyl-1D-myo-inositol 3,5-bisphosphate (1-18:1, 2-16:1) in the vacuolar membrane. PI 3-P 5-kinase (1-18:1, 2-16:1), vacuolar membrane (EC 2.7.1.150), encoded by FAB1 [W0T809_KLUMD].
- ATP + 1-phosphatidyl-1D-myo-inositol 3-phosphate (1-16:0, 2-18:1) -> H+ + ADP + 1-phosphatidyl-1D-myo-inositol 3,5-bisphosphate (1-16:0, 2-18:1) in the vacuolar membrane. PI 3-P 5-kinase (1-16:0, 2-18:1), vacuolar membrane (EC 2.7.1.150), encoded by FAB1 [W0T809_KLUMD].
- ATP + 1-phosphatidyl-1D-myo-inositol 3-phosphate (1-16:1, 2-18:1) -> H+ + ADP + 1-phosphatidyl-1D-myo-inositol 3,5-bisphosphate (1-16:1, 2-18:1) in the vacuolar membrane. PI 3-P 5-kinase (1-16:1, 2-18:1), vacuolar membrane (EC 2.7.1.150), encoded by FAB1 [W0T809_KLUMD].
- ATP + 1-phosphatidyl-1D-myo-inositol 3-phosphate (1-18:0, 2-18:1) -> H+ + ADP + 1-phosphatidyl-1D-myo-inositol 3,5-bisphosphate (1-18:0, 2-18:1) in the vacuolar membrane. PI 3-P 5-kinase (1-18:0, 2-18:1), vacuolar membrane (EC 2.7.1.150), encoded by FAB1 [W0T809_KLUMD].
- ATP + 1-phosphatidyl-1D-myo-inositol 3-phosphate (1-18:1, 2-18:1) -> H+ + ADP + 1-phosphatidyl-1D-myo-inositol 3,5-bisphosphate (1-18:1, 2-18:1) in the vacuolar membrane. PI 3-P 5-kinase (1-18:1, 2-18:1), vacuolar membrane (EC 2.7.1.150), encoded by FAB1 [W0T809_KLUMD].
- H2O + 1-phosphatidyl-1D-myo-inositol 3-phosphate (1-16:0, 2-16:1) -> phosphate + 1-phosphatidyl-1D-myo-inositol (1-16:0, 2-16:1) in the endoplasmic reticulum membrane. PI 3-P phosphatase (1-16:0, 2-16:1), ER membrane (EC 3.1.3.-), encoded by SAC1 [W0T8G6_KLUMD].
- H2O + 1-phosphatidyl-1D-myo-inositol 3-phosphate (1-16:1, 2-16:1) -> phosphate + 1-phosphatidyl-1D-myo-inositol (1-16:1, 2-16:1) in the endoplasmic reticulum membrane. PI 3-P phosphatase (1-16:1, 2-16:1), ER membrane (EC 3.1.3.-), encoded by SAC1 [W0T8G6_KLUMD].
- H2O + 1-phosphatidyl-1D-myo-inositol 3-phosphate (1-18:0, 2-16:1) -> phosphate + 1-phosphatidyl-1D-myo-inositol (1-18:0, 2-16:1) in the endoplasmic reticulum membrane. PI 3-P phosphatase (1-18:0, 2-16:1), ER membrane (EC 3.1.3.-), encoded by SAC1 [W0T8G6_KLUMD].
- H2O + 1-phosphatidyl-1D-myo-inositol 3-phosphate (1-18:1, 2-16:1) -> phosphate + 1-phosphatidyl-1D-myo-inositol (1-18:1, 2-16:1) in the endoplasmic reticulum membrane. PI 3-P phosphatase (1-18:1, 2-16:1), ER membrane (EC 3.1.3.-), encoded by SAC1 [W0T8G6_KLUMD].
- H2O + 1-phosphatidyl-1D-myo-inositol 3-phosphate (1-16:0, 2-18:1) -> phosphate + 1-phosphatidyl-1D-myo-inositol (1-16:0, 2-18:1) in the endoplasmic reticulum membrane. PI 3-P phosphatase (1-16:0, 2-18:1), ER membrane (EC 3.1.3.-), encoded by SAC1 [W0T8G6_KLUMD].
- H2O + 1-phosphatidyl-1D-myo-inositol 3-phosphate (1-16:1, 2-18:1) -> phosphate + 1-phosphatidyl-1D-myo-inositol (1-16:1, 2-18:1) in the endoplasmic reticulum membrane. PI 3-P phosphatase (1-16:1, 2-18:1), ER membrane (EC 3.1.3.-), encoded by SAC1 [W0T8G6_KLUMD].
- H2O + 1-phosphatidyl-1D-myo-inositol 3-phosphate (1-18:0, 2-18:1) -> phosphate + 1-phosphatidyl-1D-myo-inositol (1-18:0, 2-18:1) in the endoplasmic reticulum membrane. PI 3-P phosphatase (1-18:0, 2-18:1), ER membrane (EC 3.1.3.-), encoded by SAC1 [W0T8G6_KLUMD].
- H2O + 1-phosphatidyl-1D-myo-inositol 3-phosphate (1-18:1, 2-18:1) -> phosphate + 1-phosphatidyl-1D-myo-inositol (1-18:1, 2-18:1) in the endoplasmic reticulum membrane. PI 3-P phosphatase (1-18:1, 2-18:1), ER membrane (EC 3.1.3.-), encoded by SAC1 [W0T8G6_KLUMD].
- H2O + 1-phosphatidyl-1D-myo-inositol 3-phosphate (1-16:0, 2-16:1) -> phosphate + 1-phosphatidyl-1D-myo-inositol (1-16:0, 2-16:1) in the Golgi membrane. PI 3-P phosphatase (1-16:0, 2-16:1), Golgi membrane (EC 3.1.3.-), encoded by SAC1 [W0T8G6_KLUMD].
- 1-phosphatidyl-1D-myo-inositol (1-16:0, 2-16:1) + ATP -> H+ + ADP + 1-phosphatidyl-1D-myo-inositol 4-phosphate (1-16:0, 2-16:1) in the Golgi membrane. phosphatidylinositol 4-kinase (1-16:0, 2-16:1), Golgi membrane (EC 2.7.1.67), encoded by FRQ1 [W0T621_KLUMD] and PIK1 [W0T2U3_KLUMD].
- H2O + 1-phosphatidyl-1D-myo-inositol 4-phosphate (1-16:0, 2-16:1) -> phosphate + 1-phosphatidyl-1D-myo-inositol (1-16:0, 2-16:1) in the Golgi membrane. PI 4-P phosphatase (1-16:0, 2-16:1), Golgi membrane (EC 3.1.3.-), encoded by SAC1 [W0T8G6_KLUMD].
- H2O + 1-phosphatidyl-1D-myo-inositol 3-phosphate (1-16:1, 2-16:1) -> phosphate + 1-phosphatidyl-1D-myo-inositol (1-16:1, 2-16:1) in the Golgi membrane. PI 3-P phosphatase (1-16:1, 2-16:1), Golgi membrane (EC 3.1.3.-), encoded by SAC1 [W0T8G6_KLUMD].
- ATP + 1-phosphatidyl-1D-myo-inositol (1-16:1, 2-16:1) -> H+ + ADP + 1-phosphatidyl-1D-myo-inositol 4-phosphate (1-16:1, 2-16:1) in the Golgi membrane. phosphatidylinositol 4-kinase (1-16:1, 2-16:1), Golgi membrane (EC 2.7.1.67), encoded by FRQ1 [W0T621_KLUMD] and PIK1 [W0T2U3_KLUMD].
- H2O + 1-phosphatidyl-1D-myo-inositol 4-phosphate (1-16:1, 2-16:1) -> phosphate + 1-phosphatidyl-1D-myo-inositol (1-16:1, 2-16:1) in the Golgi membrane. PI 4-P phosphatase (1-16:1, 2-16:1), Golgi membrane (EC 3.1.3.-), encoded by SAC1 [W0T8G6_KLUMD].
- H2O + 1-phosphatidyl-1D-myo-inositol 3-phosphate (1-18:0, 2-16:1) -> phosphate + 1-phosphatidyl-1D-myo-inositol (1-18:0, 2-16:1) in the Golgi membrane. PI 3-P phosphatase (1-18:0, 2-16:1), Golgi membrane (EC 3.1.3.-), encoded by SAC1 [W0T8G6_KLUMD].
- ATP + 1-phosphatidyl-1D-myo-inositol (1-18:0, 2-16:1) -> H+ + ADP + 1-phosphatidyl-1D-myo-inositol 4-phosphate (1-18:0, 2-16:1) in the Golgi membrane. phosphatidylinositol 4-kinase (1-18:0, 2-16:1), Golgi membrane (EC 2.7.1.67), encoded by FRQ1 [W0T621_KLUMD] and PIK1 [W0T2U3_KLUMD].
- H2O + 1-phosphatidyl-1D-myo-inositol 4-phosphate (1-18:0, 2-16:1) -> phosphate + 1-phosphatidyl-1D-myo-inositol (1-18:0, 2-16:1) in the Golgi membrane. PI 4-P phosphatase (1-18:0, 2-16:1), Golgi membrane (EC 3.1.3.-), encoded by SAC1 [W0T8G6_KLUMD].
- H2O + 1-phosphatidyl-1D-myo-inositol 3-phosphate (1-18:1, 2-16:1) -> phosphate + 1-phosphatidyl-1D-myo-inositol (1-18:1, 2-16:1) in the Golgi membrane. PI 3-P phosphatase (1-18:1, 2-16:1), Golgi membrane (EC 3.1.3.-), encoded by SAC1 [W0T8G6_KLUMD].
- ATP + 1-phosphatidyl-1D-myo-inositol (1-18:1, 2-16:1) -> H+ + ADP + 1-phosphatidyl-1D-myo-inositol 4-phosphate (1-18:1, 2-16:1) in the Golgi membrane. phosphatidylinositol 4-kinase (1-18:1, 2-16:1), Golgi membrane (EC 2.7.1.67), encoded by FRQ1 [W0T621_KLUMD] and PIK1 [W0T2U3_KLUMD].
- H2O + 1-phosphatidyl-1D-myo-inositol 4-phosphate (1-18:1, 2-16:1) -> phosphate + 1-phosphatidyl-1D-myo-inositol (1-18:1, 2-16:1) in the Golgi membrane. PI 4-P phosphatase (1-18:1, 2-16:1), Golgi membrane (EC 3.1.3.-), encoded by SAC1 [W0T8G6_KLUMD].
- H2O + 1-phosphatidyl-1D-myo-inositol 3-phosphate (1-16:0, 2-18:1) -> phosphate + 1-phosphatidyl-1D-myo-inositol (1-16:0, 2-18:1) in the Golgi membrane. PI 3-P phosphatase (1-16:0, 2-18:1), Golgi membrane (EC 3.1.3.-), encoded by SAC1 [W0T8G6_KLUMD].
- ATP + 1-phosphatidyl-1D-myo-inositol (1-16:0, 2-18:1) -> H+ + ADP + 1-phosphatidyl-1D-myo-inositol 4-phosphate (1-16:0, 2-18:1) in the Golgi membrane. phosphatidylinositol 4-kinase (1-16:0, 2-18:1), Golgi membrane (EC 2.7.1.67), encoded by FRQ1 [W0T621_KLUMD] and PIK1 [W0T2U3_KLUMD].
- H2O + 1-phosphatidyl-1D-myo-inositol 4-phosphate (1-16:0, 2-18:1) -> phosphate + 1-phosphatidyl-1D-myo-inositol (1-16:0, 2-18:1) in the Golgi membrane. PI 4-P phosphatase (1-16:0, 2-18:1), Golgi membrane (EC 3.1.3.-), encoded by SAC1 [W0T8G6_KLUMD].
- H2O + 1-phosphatidyl-1D-myo-inositol 3-phosphate (1-16:1, 2-18:1) -> phosphate + 1-phosphatidyl-1D-myo-inositol (1-16:1, 2-18:1) in the Golgi membrane. PI 3-P phosphatase (1-16:1, 2-18:1), Golgi membrane (EC 3.1.3.-), encoded by SAC1 [W0T8G6_KLUMD].
- ATP + 1-phosphatidyl-1D-myo-inositol (1-16:1, 2-18:1) -> H+ + ADP + 1-phosphatidyl-1D-myo-inositol 4-phosphate (1-16:1, 2-18:1) in the Golgi membrane. phosphatidylinositol 4-kinase (1-16:1, 2-18:1), Golgi membrane (EC 2.7.1.67), encoded by FRQ1 [W0T621_KLUMD] and PIK1 [W0T2U3_KLUMD].
- H2O + 1-phosphatidyl-1D-myo-inositol 4-phosphate (1-16:1, 2-18:1) -> phosphate + 1-phosphatidyl-1D-myo-inositol (1-16:1, 2-18:1) in the Golgi membrane. PI 4-P phosphatase (1-16:1, 2-18:1), Golgi membrane (EC 3.1.3.-), encoded by SAC1 [W0T8G6_KLUMD].
- H2O + 1-phosphatidyl-1D-myo-inositol 3-phosphate (1-18:0, 2-18:1) -> phosphate + 1-phosphatidyl-1D-myo-inositol (1-18:0, 2-18:1) in the Golgi membrane. PI 3-P phosphatase (1-18:0, 2-18:1), Golgi membrane (EC 3.1.3.-), encoded by SAC1 [W0T8G6_KLUMD].
- ATP + 1-phosphatidyl-1D-myo-inositol (1-18:0, 2-18:1) -> H+ + ADP + 1-phosphatidyl-1D-myo-inositol 4-phosphate (1-18:0, 2-18:1) in the Golgi membrane. phosphatidylinositol 4-kinase (1-18:0, 2-18:1), Golgi membrane (EC 2.7.1.67), encoded by FRQ1 [W0T621_KLUMD] and PIK1 [W0T2U3_KLUMD].
- H2O + 1-phosphatidyl-1D-myo-inositol 4-phosphate (1-18:0, 2-18:1) -> phosphate + 1-phosphatidyl-1D-myo-inositol (1-18:0, 2-18:1) in the Golgi membrane. PI 4-P phosphatase (1-18:0, 2-18:1), Golgi membrane (EC 3.1.3.-), encoded by SAC1 [W0T8G6_KLUMD].
- H2O + 1-phosphatidyl-1D-myo-inositol 3-phosphate (1-18:1, 2-18:1) -> phosphate + 1-phosphatidyl-1D-myo-inositol (1-18:1, 2-18:1) in the Golgi membrane. PI 3-P phosphatase (1-18:1, 2-18:1), Golgi membrane (EC 3.1.3.-), encoded by SAC1 [W0T8G6_KLUMD].
- ATP + 1-phosphatidyl-1D-myo-inositol (1-18:1, 2-18:1) -> H+ + ADP + 1-phosphatidyl-1D-myo-inositol 4-phosphate (1-18:1, 2-18:1) in the Golgi membrane. phosphatidylinositol 4-kinase (1-18:1, 2-18:1), Golgi membrane (EC 2.7.1.67), encoded by FRQ1 [W0T621_KLUMD] and PIK1 [W0T2U3_KLUMD].
- H2O + 1-phosphatidyl-1D-myo-inositol 4-phosphate (1-18:1, 2-18:1) -> phosphate + 1-phosphatidyl-1D-myo-inositol (1-18:1, 2-18:1) in the Golgi membrane. PI 4-P phosphatase (1-18:1, 2-18:1), Golgi membrane (EC 3.1.3.-), encoded by SAC1 [W0T8G6_KLUMD].
- H2O + 1-phosphatidyl-1D-myo-inositol 3,5-bisphosphate (1-16:0, 2-16:1) -> 1-phosphatidyl-1D-myo-inositol 3-phosphate (1-16:0, 2-16:1) + phosphate in the cell envelope. PI 3,5-P2 phosphatase (1-16:0, 2-16:1), cell envelope (EC 3.1.3.-, 3.1.3.36), encoded by INP52 [W0TEM2_KLUMD] or INP53 [YOR109W].
- H2O + 1-phosphatidyl-1D-myo-inositol 3-phosphate (1-16:0, 2-16:1) -> 1-phosphatidyl-1D-myo-inositol (1-16:0, 2-16:1) + phosphate in the cell envelope. PI 3-P phosphatase (1-16:0, 2-16:1), cell envelope (EC 3.1.3.-, 3.1.3.36), encoded by INP52 [W0TEM2_KLUMD] or INP53 [YOR109W].
- ATP + 1-phosphatidyl-1D-myo-inositol (1-16:0, 2-16:1) -> H+ + ADP + 1-phosphatidyl-1D-myo-inositol 4-phosphate (1-16:0, 2-16:1) in the cell envelope. phosphatidylinositol 4-kinase (1-16:0, 2-16:1), cell envelope (EC 2.7.1.67), encoded by LSB6 [W0T7R3_KLUMD] or STT4 [W0TBX3_KLUMD].
- ATP + 1-phosphatidyl-1D-myo-inositol 4-phosphate (1-16:0, 2-16:1) -> H+ + ADP + 1-phosphatidyl-1D-myo-inositol 4,5-bisphosphate (1-16:0, 2-16:1) in the cell envelope. PI 4-P 5-kinase (1-16:0, 2-16:1), cell envelope (EC 2.7.1.68), encoded by MSS4 [W0TCL8_KLUMD].
- 1-phosphatidyl-1D-myo-inositol 4,5-bisphosphate (1-16:0, 2-16:1) + H2O -> 1-phosphatidyl-1D-myo-inositol 4-phosphate (1-16:0, 2-16:1) + phosphate in the cell envelope. PI 4,5-P2 phosphatase (1-16:0, 2-16:1), cell envelope (EC 3.1.3.-, 3.1.3.36), encoded by INP51 [YIL002C] or INP52 [W0TEM2_KLUMD] or INP53 [YOR109W].
- 1-phosphatidyl-1D-myo-inositol 4-phosphate (1-16:0, 2-16:1) + H2O -> 1-phosphatidyl-1D-myo-inositol (1-16:0, 2-16:1) + phosphate in the cell envelope. PI 4-P phosphatase (1-16:0, 2-16:1), cell envelope (EC 3.1.3.-, 3.1.3.36), encoded by INP52 [W0TEM2_KLUMD] or INP53 [YOR109W].
- H2O + 1-phosphatidyl-1D-myo-inositol 3,5-bisphosphate (1-16:1, 2-16:1) -> phosphate + 1-phosphatidyl-1D-myo-inositol 3-phosphate (1-16:1, 2-16:1) in the cell envelope. PI 3,5-P2 phosphatase (1-16:1, 2-16:1), cell envelope (EC 3.1.3.-, 3.1.3.36), encoded by INP52 [W0TEM2_KLUMD] or INP53 [YOR109W].
- H2O + 1-phosphatidyl-1D-myo-inositol 3-phosphate (1-16:1, 2-16:1) -> 1-phosphatidyl-1D-myo-inositol (1-16:1, 2-16:1) + phosphate in the cell envelope. PI 3-P phosphatase (1-16:1, 2-16:1), cell envelope (EC 3.1.3.-, 3.1.3.36), encoded by INP52 [W0TEM2_KLUMD] or INP53 [YOR109W].
- ATP + 1-phosphatidyl-1D-myo-inositol (1-16:1, 2-16:1) -> H+ + ADP + 1-phosphatidyl-1D-myo-inositol 4-phosphate (1-16:1, 2-16:1) in the cell envelope. phosphatidylinositol 4-kinase (1-16:1, 2-16:1), cell envelope (EC 2.7.1.67), encoded by LSB6 [W0T7R3_KLUMD] or STT4 [W0TBX3_KLUMD].
- ATP + 1-phosphatidyl-1D-myo-inositol 4-phosphate (1-16:1, 2-16:1) -> H+ + ADP + 1-phosphatidyl-1D-myo-inositol 4,5-bisphosphate (1-16:1, 2-16:1) in the cell envelope. PI 4-P 5-kinase (1-16:1, 2-16:1), cell envelope (EC 2.7.1.68), encoded by MSS4 [W0TCL8_KLUMD].
- 1-phosphatidyl-1D-myo-inositol 4,5-bisphosphate (1-16:1, 2-16:1) + H2O -> 1-phosphatidyl-1D-myo-inositol 4-phosphate (1-16:1, 2-16:1) + phosphate in the cell envelope. PI 4,5-P2 phosphatase (1-16:1, 2-16:1), cell envelope (EC 3.1.3.-, 3.1.3.36), encoded by INP51 [YIL002C] or INP52 [W0TEM2_KLUMD] or INP53 [YOR109W].
- 1-phosphatidyl-1D-myo-inositol 4-phosphate (1-16:1, 2-16:1) + H2O -> 1-phosphatidyl-1D-myo-inositol (1-16:1, 2-16:1) + phosphate in the cell envelope. PI 4-P phosphatase (1-16:1, 2-16:1), cell envelope (EC 3.1.3.-, 3.1.3.36), encoded by INP52 [W0TEM2_KLUMD] or INP53 [YOR109W].
- H2O + 1-phosphatidyl-1D-myo-inositol 3,5-bisphosphate (1-18:0, 2-16:1) -> phosphate + 1-phosphatidyl-1D-myo-inositol 3-phosphate (1-18:0, 2-16:1) in the cell envelope. PI 3,5-P2 phosphatase (1-18:0, 2-16:1), cell envelope (EC 3.1.3.-, 3.1.3.36), encoded by INP52 [W0TEM2_KLUMD] or INP53 [YOR109W].
- H2O + 1-phosphatidyl-1D-myo-inositol 3-phosphate (1-18:0, 2-16:1) -> 1-phosphatidyl-1D-myo-inositol (1-18:0, 2-16:1) + phosphate in the cell envelope. PI 3-P phosphatase (1-18:0, 2-16:1), cell envelope (EC 3.1.3.-, 3.1.3.36), encoded by INP52 [W0TEM2_KLUMD] or INP53 [YOR109W].
- ATP + 1-phosphatidyl-1D-myo-inositol (1-18:0, 2-16:1) -> H+ + ADP + 1-phosphatidyl-1D-myo-inositol 4-phosphate (1-18:0, 2-16:1) in the cell envelope. phosphatidylinositol 4-kinase (1-18:0, 2-16:1), cell envelope (EC 2.7.1.67), encoded by LSB6 [W0T7R3_KLUMD] or STT4 [W0TBX3_KLUMD].
- ATP + 1-phosphatidyl-1D-myo-inositol 4-phosphate (1-18:0, 2-16:1) -> H+ + ADP + 1-phosphatidyl-1D-myo-inositol 4,5-bisphosphate (1-18:0, 2-16:1) in the cell envelope. PI 4-P 5-kinase (1-18:0, 2-16:1), cell envelope (EC 2.7.1.68), encoded by MSS4 [W0TCL8_KLUMD].
- 1-phosphatidyl-1D-myo-inositol 4,5-bisphosphate (1-18:0, 2-16:1) + H2O -> 1-phosphatidyl-1D-myo-inositol 4-phosphate (1-18:0, 2-16:1) + phosphate in the cell envelope. PI 4,5-P2 phosphatase (1-18:0, 2-16:1), cell envelope (EC 3.1.3.-, 3.1.3.36), encoded by INP51 [YIL002C] or INP52 [W0TEM2_KLUMD] or INP53 [YOR109W].
- 1-phosphatidyl-1D-myo-inositol 4-phosphate (1-18:0, 2-16:1) + H2O -> 1-phosphatidyl-1D-myo-inositol (1-18:0, 2-16:1) + phosphate in the cell envelope. PI 4-P phosphatase (1-18:0, 2-16:1), cell envelope (EC 3.1.3.-, 3.1.3.36), encoded by INP52 [W0TEM2_KLUMD] or INP53 [YOR109W].
- H2O + 1-phosphatidyl-1D-myo-inositol 3,5-bisphosphate (1-18:1, 2-16:1) -> phosphate + 1-phosphatidyl-1D-myo-inositol 3-phosphate (1-18:1, 2-16:1) in the cell envelope. PI 3,5-P2 phosphatase (1-18:1, 2-16:1), cell envelope (EC 3.1.3.-, 3.1.3.36), encoded by INP52 [W0TEM2_KLUMD] or INP53 [YOR109W].
- H2O + 1-phosphatidyl-1D-myo-inositol 3-phosphate (1-18:1, 2-16:1) -> 1-phosphatidyl-1D-myo-inositol (1-18:1, 2-16:1) + phosphate in the cell envelope. PI 3-P phosphatase (1-18:1, 2-16:1), cell envelope (EC 3.1.3.-, 3.1.3.36), encoded by INP52 [W0TEM2_KLUMD] or INP53 [YOR109W].
- ATP + 1-phosphatidyl-1D-myo-inositol (1-18:1, 2-16:1) -> H+ + ADP + 1-phosphatidyl-1D-myo-inositol 4-phosphate (1-18:1, 2-16:1) in the cell envelope. phosphatidylinositol 4-kinase (1-18:1, 2-16:1), cell envelope (EC 2.7.1.67), encoded by LSB6 [W0T7R3_KLUMD] or STT4 [W0TBX3_KLUMD].
- ATP + 1-phosphatidyl-1D-myo-inositol 4-phosphate (1-18:1, 2-16:1) -> H+ + ADP + 1-phosphatidyl-1D-myo-inositol 4,5-bisphosphate (1-18:1, 2-16:1) in the cell envelope. PI 4-P 5-kinase (1-18:1, 2-16:1), cell envelope (EC 2.7.1.68), encoded by MSS4 [W0TCL8_KLUMD].
- 1-phosphatidyl-1D-myo-inositol 4,5-bisphosphate (1-18:1, 2-16:1) + H2O -> 1-phosphatidyl-1D-myo-inositol 4-phosphate (1-18:1, 2-16:1) + phosphate in the cell envelope. PI 4,5-P2 phosphatase (1-18:1, 2-16:1), cell envelope (EC 3.1.3.-, 3.1.3.36), encoded by INP51 [YIL002C] or INP52 [W0TEM2_KLUMD] or INP53 [YOR109W].
- 1-phosphatidyl-1D-myo-inositol 4-phosphate (1-18:1, 2-16:1) + H2O -> 1-phosphatidyl-1D-myo-inositol (1-18:1, 2-16:1) + phosphate in the cell envelope. PI 4-P phosphatase (1-18:1, 2-16:1), cell envelope (EC 3.1.3.-, 3.1.3.36), encoded by INP52 [W0TEM2_KLUMD] or INP53 [YOR109W].
- H2O + 1-phosphatidyl-1D-myo-inositol 3,5-bisphosphate (1-16:0, 2-18:1) -> phosphate + 1-phosphatidyl-1D-myo-inositol 3-phosphate (1-16:0, 2-18:1) in the cell envelope. PI 3,5-P2 phosphatase (1-16:0, 2-18:1), cell envelope (EC 3.1.3.-, 3.1.3.36), encoded by INP52 [W0TEM2_KLUMD] or INP53 [YOR109W].
- H2O + 1-phosphatidyl-1D-myo-inositol 3-phosphate (1-16:0, 2-18:1) -> 1-phosphatidyl-1D-myo-inositol (1-16:0, 2-18:1) + phosphate in the cell envelope. PI 3-P phosphatase (1-16:0, 2-18:1), cell envelope (EC 3.1.3.-, 3.1.3.36), encoded by INP52 [W0TEM2_KLUMD] or INP53 [YOR109W].
- ATP + 1-phosphatidyl-1D-myo-inositol (1-16:0, 2-18:1) -> H+ + ADP + 1-phosphatidyl-1D-myo-inositol 4-phosphate (1-16:0, 2-18:1) in the cell envelope. phosphatidylinositol 4-kinase (1-16:0, 2-18:1), cell envelope (EC 2.7.1.67), encoded by LSB6 [W0T7R3_KLUMD] or STT4 [W0TBX3_KLUMD].
- ATP + 1-phosphatidyl-1D-myo-inositol 4-phosphate (1-16:0, 2-18:1) -> H+ + ADP + 1-phosphatidyl-1D-myo-inositol 4,5-bisphosphate (1-16:0, 2-18:1) in the cell envelope. PI 4-P 5-kinase (1-16:0, 2-18:1), cell envelope (EC 2.7.1.68), encoded by MSS4 [W0TCL8_KLUMD].
- 1-phosphatidyl-1D-myo-inositol 4,5-bisphosphate (1-16:0, 2-18:1) + H2O -> 1-phosphatidyl-1D-myo-inositol 4-phosphate (1-16:0, 2-18:1) + phosphate in the cell envelope. PI 4,5-P2 phosphatase (1-16:0, 2-18:1), cell envelope (EC 3.1.3.-, 3.1.3.36), encoded by INP51 [YIL002C] or INP52 [W0TEM2_KLUMD] or INP53 [YOR109W].
- 1-phosphatidyl-1D-myo-inositol 4-phosphate (1-16:0, 2-18:1) + H2O -> 1-phosphatidyl-1D-myo-inositol (1-16:0, 2-18:1) + phosphate in the cell envelope. PI 4-P phosphatase (1-16:0, 2-18:1), cell envelope (EC 3.1.3.-, 3.1.3.36), encoded by INP52 [W0TEM2_KLUMD] or INP53 [YOR109W].
- H2O + 1-phosphatidyl-1D-myo-inositol 3,5-bisphosphate (1-16:1, 2-18:1) -> phosphate + 1-phosphatidyl-1D-myo-inositol 3-phosphate (1-16:1, 2-18:1) in the cell envelope. PI 3,5-P2 phosphatase (1-16:1, 2-18:1), cell envelope (EC 3.1.3.-, 3.1.3.36), encoded by INP52 [W0TEM2_KLUMD] or INP53 [YOR109W].
- H2O + 1-phosphatidyl-1D-myo-inositol 3-phosphate (1-16:1, 2-18:1) -> 1-phosphatidyl-1D-myo-inositol (1-16:1, 2-18:1) + phosphate in the cell envelope. PI 3-P phosphatase (1-16:1, 2-18:1), cell envelope (EC 3.1.3.-, 3.1.3.36), encoded by INP52 [W0TEM2_KLUMD] or INP53 [YOR109W].
- ATP + 1-phosphatidyl-1D-myo-inositol (1-16:1, 2-18:1) -> H+ + ADP + 1-phosphatidyl-1D-myo-inositol 4-phosphate (1-16:1, 2-18:1) in the cell envelope. phosphatidylinositol 4-kinase (1-16:1, 2-18:1), cell envelope (EC 2.7.1.67), encoded by LSB6 [W0T7R3_KLUMD] or STT4 [W0TBX3_KLUMD].
- ATP + 1-phosphatidyl-1D-myo-inositol 4-phosphate (1-16:1, 2-18:1) -> H+ + ADP + 1-phosphatidyl-1D-myo-inositol 4,5-bisphosphate (1-16:1, 2-18:1) in the cell envelope. PI 4-P 5-kinase (1-16:1, 2-18:1), cell envelope (EC 2.7.1.68), encoded by MSS4 [W0TCL8_KLUMD].
- 1-phosphatidyl-1D-myo-inositol 4,5-bisphosphate (1-16:1, 2-18:1) + H2O -> 1-phosphatidyl-1D-myo-inositol 4-phosphate (1-16:1, 2-18:1) + phosphate in the cell envelope. PI 4,5-P2 phosphatase (1-16:1, 2-18:1), cell envelope (EC 3.1.3.-, 3.1.3.36), encoded by INP51 [YIL002C] or INP52 [W0TEM2_KLUMD] or INP53 [YOR109W].
- 1-phosphatidyl-1D-myo-inositol 4-phosphate (1-16:1, 2-18:1) + H2O -> 1-phosphatidyl-1D-myo-inositol (1-16:1, 2-18:1) + phosphate in the cell envelope. PI 4-P phosphatase (1-16:1, 2-18:1), cell envelope (EC 3.1.3.-, 3.1.3.36), encoded by INP52 [W0TEM2_KLUMD] or INP53 [YOR109W].
- H2O + 1-phosphatidyl-1D-myo-inositol 3,5-bisphosphate (1-18:0, 2-18:1) -> phosphate + 1-phosphatidyl-1D-myo-inositol 3-phosphate (1-18:0, 2-18:1) in the cell envelope. PI 3,5-P2 phosphatase (1-18:0, 2-18:1), cell envelope (EC 3.1.3.-, 3.1.3.36), encoded by INP52 [W0TEM2_KLUMD] or INP53 [YOR109W].
- H2O + 1-phosphatidyl-1D-myo-inositol 3-phosphate (1-18:0, 2-18:1) -> 1-phosphatidyl-1D-myo-inositol (1-18:0, 2-18:1) + phosphate in the cell envelope. PI 3-P phosphatase (1-18:0, 2-18:1), cell envelope (EC 3.1.3.-, 3.1.3.36), encoded by INP52 [W0TEM2_KLUMD] or INP53 [YOR109W].
- ATP + 1-phosphatidyl-1D-myo-inositol (1-18:0, 2-18:1) -> H+ + ADP + 1-phosphatidyl-1D-myo-inositol 4-phosphate (1-18:0, 2-18:1) in the cell envelope. phosphatidylinositol 4-kinase (1-18:0, 2-18:1), cell envelope (EC 2.7.1.67), encoded by LSB6 [W0T7R3_KLUMD] or STT4 [W0TBX3_KLUMD].
- ATP + 1-phosphatidyl-1D-myo-inositol 4-phosphate (1-18:0, 2-18:1) -> H+ + ADP + 1-phosphatidyl-1D-myo-inositol 4,5-bisphosphate (1-18:0, 2-18:1) in the cell envelope. PI 4-P 5-kinase (1-18:0, 2-18:1), cell envelope (EC 2.7.1.68), encoded by MSS4 [W0TCL8_KLUMD].
- 1-phosphatidyl-1D-myo-inositol 4,5-bisphosphate (1-18:0, 2-18:1) + H2O -> 1-phosphatidyl-1D-myo-inositol 4-phosphate (1-18:0, 2-18:1) + phosphate in the cell envelope. PI 4,5-P2 phosphatase (1-18:0, 2-18:1), cell envelope (EC 3.1.3.-, 3.1.3.36), encoded by INP51 [YIL002C] or INP52 [W0TEM2_KLUMD] or INP53 [YOR109W].
- 1-phosphatidyl-1D-myo-inositol 4-phosphate (1-18:0, 2-18:1) + H2O -> 1-phosphatidyl-1D-myo-inositol (1-18:0, 2-18:1) + phosphate in the cell envelope. PI 4-P phosphatase (1-18:0, 2-18:1), cell envelope (EC 3.1.3.-, 3.1.3.36), encoded by INP52 [W0TEM2_KLUMD] or INP53 [YOR109W].